Pathway: Pentose and glucuronate interconversions - Clostridium cadaveris
KEGG pathway ccaa00040
Organism: Clostridium cadaveris (Prokaryotes > Bacteria > Clostridia > Clostridium)
Genes are placed on KEGG's reference pathway by orthology. The organism may not use every step.
Class: Metabolism > Carbohydrate metabolism

## Reactions
  D-Glucose 1-phosphate => UDP-glucose. UTP + D-Glucose 1-phosphate <=> Diphosphate + UDP-glucose (R00289, EC 2.7.7.9). Catalysed by UTP--glucose-1-phosphate uridylyltransferase: galU (KQH81_02745), galU (KQH81_08915).
  2-Dehydro-3-deoxy-D-gluconate <=> (4S)-4,6-Dihydroxy-2,5-dioxohexanoate. 2-Dehydro-3-deoxy-D-gluconate + NAD+ <=> (4S)-4,6-Dihydroxy-2,5-dioxohexanoate + NADH + H+ (R01542, EC 1.1.1.127). Catalysed by 2-dehydro-3-deoxy-D-gluconate 5-dehydrogenase: KQH81_05305.
  D-Ribulose 5-phosphate <=> D-Xylulose 5-phosphate (R01529, EC 5.1.3.1). Catalysed by ribulose-phosphate 3-epimerase: KQH81_07665.
  D-Ribulose 1-phosphate <=> Glycerone phosphate + Glycolaldehyde (R12696, EC 4.1.2.17). Catalysed by L-fuculose-phosphate aldolase: KQH81_05415, KQH81_17020.
